# Lipid metabolism > sphingolipid biosynthesis > serine C-palmitoyltransferase complex > catalytic subunit LCB1

Organism: Setaria italica
Source: MapMan bin assignment (PLAZA 5.0)

Genes assigned to this bin (1):
- Seita.9G467500

Identifier: 5.4.1.1
Parent bin: Lipid metabolism > sphingolipid biosynthesis > serine C-palmitoyltransferase complex
